phosphatidylcholine biosynthesis II

Organism: Miscanthus sinensis
Source: MsinensisCyc enzyme list, placed on PMN pathways by enzyme name (computationally predicted pathway/genome database)

Identifier: PWY4FS-2
Pathway class: Phosphatidylcholine Biosynthesis
Evidence in the reference record: experimental
References: PMID 11115895, 16666464, 16666397, 7998981

Summary (from the reference record of this pathway):
Phosphatidylcholine is one of the major constituents of membrane phospholipids (see superpathway of phospholipid biosynthesis II (plants)). The phosphatidylcholine biosynthetic pathways vary among different organisms. There are at least four alternative routes have been reported in plants. Two additional routes were reported in animals[PMID 438165] and bacteria[PMID 10858449]. 1) The Kennedy pathway (phosphatidylcholine biosynthesis I) depends on choline kinase and on the availability of choline. 2) The second pathway (depicted here) depends on three consecutive N-methylation steps that are carried out on phospho-bases, phosphoethanolamine, phospho-N-methylethanolamine, and phospho-N-dimethylethanolamine. 3) The third pathway (phosphatidylcholine biosynthesis III) depends on an initial N-methylation with phospho-base phosphoethanolamine, and followed by two downstream N-methylations on phosphatidyl-bases, phosphatidyl-N-methylethanolamine and phosphatidyl-N-dimethylethanolamine. In plants, phosphatidyl-N-methylethanolamine is believed to be derived from CDP-methylethanolamine, whereas in animals, it is a direct methylation product from phosphatidylethanolamine[PMID 438165]. 4) The forth pathway (phosphatidylcholine biosynthesis IV) depends on two N-methylations with phospho-base phosphoethanolamine and phospho-N-methylethanolamine, followed by a downstream N-methylation on phosphatidyl-base phosphatidyl-N-dimethylethanolamine. Radio tracer experiments with crude cell extracts suggested such a pathway in Lemna and carrot[PMID 16666464], but not in soybean. An Arabidopsis gene (AtNMT1) was isolated through functional complementation of a yeast mutant deficient in phosphatidylcholine. Assay of the AtNMT1 recombinant enzyme indicated that it catalyzes three sequential methylations of phosphoethanolamine to form phosphocholine[PMID 11115895].

Steps:
1. S-adenosyl-L-methionine + O-phosphoethanolamine => H+ + S-adenosyl-L-homocysteine + N-methylethanolamine phosphate (EC 2.1.1.103; 2.1.1.103-RXN)
   enzyme: phosphoethanolamine N-methyltransferase, encoded by Misin16G220900, Misin06G247500, Misin11G187900, Misin02G194100, Misin06G349200, Misin05G340100, Misin05G239800, Misin05G240000, Misin19G253300, Misin01G202200, Misin17G124600, Misin06G321600, Misin17G224100
2. S-adenosyl-L-methionine + N-methylethanolamine phosphate => H+ + N-dimethylethanolamine phosphate + S-adenosyl-L-homocysteine (EC 2.1.1.103; RXN-5642)
   no enzyme is linked to this step in the database
3. S-adenosyl-L-methionine + N-dimethylethanolamine phosphate => H+ + phosphocholine + S-adenosyl-L-homocysteine (EC 2.1.1.103; RXN-5643)
   no enzyme is linked to this step in the database
4. H+ + phosphocholine + CTP => CDP-choline + diphosphate (EC 2.7.7.15; 2.7.7.15-RXN)
   enzyme: CTP:phosphocholine cytidylyltransferase, encoded by Misin07G162600, Misin08G059800, Misin07G056300, Misin02G258800, Misin01G262500, Misin13G033800
5. a 1,2-diacyl-sn-glycerol + CDP-choline => a phosphatidylcholine + CMP + H+ (EC 2.7.8.2; RXN-5781)
   enzyme: diacylglycerol cholinephosphotransferase, encoded by Misin18G189900, Misin18G085100, Misin07G017600, Misin08G014600, Misin15G090000, Misin19G121500, Misin19G179300, Misin19G082400

Genes (27): Misin16G220900, Misin06G247500, Misin11G187900, Misin02G194100, Misin06G349200, Misin05G340100, Misin05G239800, Misin05G240000, Misin19G253300, Misin01G202200, Misin17G124600, Misin06G321600, Misin17G224100, Misin07G162600, Misin08G059800, Misin07G056300, Misin02G258800, Misin01G262500, Misin13G033800, Misin18G189900, Misin18G085100, Misin07G017600, Misin08G014600, Misin15G090000, Misin19G121500, Misin19G179300, Misin19G082400
